Pathway: Other glycan degradation - Pantoea dispersa
KEGG pathway pdip00511
Organism: Pantoea dispersa (Prokaryotes > Bacteria > Enterobacteria > Pantoea)
Genes are placed on KEGG's reference pathway by orthology. The organism may not use every step.
Only part of this genome's gene assignments is listed here.
Class: Metabolism > Glycan biosynthesis and metabolism

Genes
  KFZ74_15580: beta-galactosidase [K01190; EC 3.2.1.23]
